Membrane Lipid Metabolism in Chryseobacterium piperi CTM
Subsystem of EMBL GEMs Chryseobacterium piperi CTM, a genome-scale metabolic model of Chryseobacterium piperi CTM. It holds 45 reactions and 26 genes.
The model file names no subsystems; reactions are grouped by the subsystem or pathway that their identifiers have in BiGG, VMH, KEGG or MetaCyc, so a group may be only a fragment of its pathway.

reaction | equation | compartment | EC | gene rule | PMID
Acetyl-CoA C-acyltransferase (decanoyl-CoA) (r) | 3-Oxododecanoyl-CoA + CoA → Acetyl-CoA + Decanoyl-CoA (n-C10:0CoA) | cytosol | 2.3.1.9 | WP_034680641.1 or WP_034684923.1 or WP_034686606.1 | -
Acetyl-CoA C-acetyltransferase | 2 Acetyl-CoA ⇌ Acetoacetyl-CoA + CoA | cytosol | 2.3.1.9 | WP_034680641.1 or WP_034684923.1 or WP_034685179.1 or WP_034686606.1 or WP_034687363.1 | -
3-hydroxyacyl-CoA dehydrogenase (acetoacetyl-CoA) | Acetoacetyl-CoA + H+ + NADH ⇌ (S)-3-Hydroxybutanoyl-CoA + NAD+ | cytosol | 1.1.1.35 | WP_034686866.1 | -
3-hydroxyacyl-CoA dehydratase (3-hydroxybutanoyl-CoA) | (S)-3-Hydroxybutanoyl-CoA ⇌ Crotonoyl-CoA + H2O | cytosol | 4.2.1.55 | WP_034684181.1 | -
Acyl-CoA dehydrogenase (butanoyl-CoA) | Butanoyl-CoA + FAD ⇌ Crotonoyl-CoA + FADH2 | cytosol | 1.3.99.3 | WP_034685444.1 | -
3-ketoacyl-CoA thiolase | Acetoacetyl-CoA + CoA → 2 Acetyl-CoA | cytosol | 2.3.1.9 | WP_034680641.1 | -
Acetyl-CoA C-acyltransferase (butanoyl-CoA) (r) | Acetyl-CoA + Butanoyl-CoA ⇌ 3-Oxohexanoyl-CoA + CoA | cytosol | 2.3.1.9 | WP_034680641.1 or WP_034684923.1 or WP_034686606.1 | -
3-hydroxyacyl-CoA dehydrogenase (3-oxohexanoyl-CoA) | 3-Oxohexanoyl-CoA + H+ + NADH ⇌ (S)-3-Hydroxyhexanoyl-CoA + NAD+ | cytosol | 1.1.1.35 | WP_034686604.1 or WP_034686866.1 | -
3-hydroxyacyl-CoA dehydratase (3-hydroxyhexanoyl-CoA) | (S)-3-Hydroxyhexanoyl-CoA ⇌ H2O + Trans-Hex-2-enoyl-CoA | cytosol | 4.2.1.74 | WP_034684181.1 | -
Acyl-CoA dehydrogenase (hexanoyl-CoA) | FAD + Hexanoyl-CoA (n-C6:0CoA) ⇌ FADH2 + Trans-Hex-2-enoyl-CoA | cytosol | 1.3.99.3 | WP_034685444.1 | -
Acetyl-CoA C-acyltransferase (hexanoyl-CoA) (r) | Acetyl-CoA + Hexanoyl-CoA (n-C6:0CoA) ⇌ 3-Oxooctanoyl-CoA + CoA | cytosol | 2.3.1.9 | WP_034680641.1 or WP_034684923.1 or WP_034686606.1 | -
3-hydroxyacyl-CoA dehydrogenase (3-oxooctanoyl-CoA) | 3-Oxooctanoyl-CoA + H+ + NADH ⇌ (S)-3-Hydroxyoctanoyl-CoA + NAD+ | cytosol | 1.1.1.35 | WP_034686604.1 or WP_034686866.1 | -
3-hydroxyacyl-CoA dehydratase (3-hydroxyoctanoyl-CoA) | (S)-3-Hydroxyoctanoyl-CoA ⇌ H2O + Trans-Oct-2-enoyl-CoA | cytosol | 4.2.1.74 | WP_034684181.1 | -
Acyl-CoA dehydrogenase (octanoyl-CoA) | FAD + Octanoyl-CoA (n-C8:0CoA) ⇌ FADH2 + Trans-Oct-2-enoyl-CoA | cytosol | 1.3.99.3 | WP_034685444.1 | -
Acetyl-CoA C-acyltransferase (octanoyl-CoA) (r) | Acetyl-CoA + Octanoyl-CoA (n-C8:0CoA) ⇌ 3-Oxodecanoyl-CoA + CoA | cytosol | 2.3.1.9 | WP_034680641.1 or WP_034684923.1 or WP_034686606.1 | -
3-hydroxyacyl-CoA dehydrogenase (3-oxodecanoyl-CoA) | 3-Oxodecanoyl-CoA + H+ + NADH ⇌ (S)-3-Hydroxydecanoyl-CoA + NAD+ | cytosol | 1.1.1.35 | WP_034686604.1 or WP_034686866.1 | -
3-hydroxyacyl-CoA dehydratase (3-hydroxydecanoyl-CoA) | (S)-3-Hydroxydecanoyl-CoA ⇌ Trans-Dec-2-enoyl-CoA + H2O | cytosol | 4.2.1.74 | WP_034684181.1 | -
Acyl-CoA dehydrogenase (decanoyl-CoA) | Decanoyl-CoA (n-C10:0CoA) + FAD ⇌ Trans-Dec-2-enoyl-CoA + FADH2 | cytosol | 1.3.99.3 | WP_034685444.1 | -
Acetyl-CoA C-acyltransferase (dodecanoyl-CoA) (r) | Acetyl-CoA + Dodecanoyl-CoA (n-C12:0CoA) ⇌ 3-Oxotetradecanoyl-CoA + CoA | cytosol | 2.3.1.9 | WP_034680641.1 or WP_034684923.1 or WP_034686606.1 | -
3-hydroxyacyl-CoA dehydrogenase (3-oxotetradecanoyl-CoA) | 3-Oxotetradecanoyl-CoA + H+ + NADH ⇌ (S)-3-Hydroxytetradecanoyl-CoA + NAD+ | cytosol | 1.1.1.35 | WP_034686604.1 or WP_034686866.1 | -
3-hydroxyacyl-CoA dehydratase (3-hydroxytetradecanoyl-CoA) | (S)-3-Hydroxytetradecanoyl-CoA ⇌ H2O + Trans-Tetradec-2-enoyl-CoA | cytosol | 4.2.1.74 | WP_034684181.1 | -
Acyl-CoA dehydrogenase (tetradecanoyl-CoA) | FAD + Tetradecanoyl-CoA (n-C14:0CoA) ⇌ FADH2 + Trans-Tetradec-2-enoyl-CoA | cytosol | 1.3.99.3 | WP_034685444.1 | -
3-cis-2-trans-enoyl-CoA isomerase | Tetradecenoyl-CoA (n-C14:1CoA) ⇌ Trans-Tetradec-2-enoyl-CoA | cytosol | 5.3.3.8 | WP_034684181.1 | -
Acetyl-CoA C-acyltransferase (tetradecanoyl-CoA) (r) | Acetyl-CoA + Tetradecanoyl-CoA (n-C14:0CoA) ⇌ 3-Oxohexadecanoyl-CoA + CoA | cytosol | 2.3.1.9 | WP_034680641.1 or WP_034684923.1 or WP_034686606.1 | -
3-hydroxyacyl-CoA dehydrogenase (3-oxohexadecanoyl-CoA) | 3-Oxohexadecanoyl-CoA + H+ + NADH ⇌ (S)-3-Hydroxyhexadecanoyl-CoA + NAD+ | cytosol | 1.1.1.35 | WP_034686604.1 or WP_034686866.1 | -
3-hydroxyacyl-CoA dehydratase (3-hydroxyhexadecanoyl-CoA) | (S)-3-Hydroxyhexadecanoyl-CoA ⇌ H2O + Trans-Hexadec-2-enoyl-CoA | cytosol | 4.2.1.74 | WP_034684181.1 | -
Acyl-CoA dehydrogenase (hexadecanoyl-CoA) | FAD + Palmitoyl-CoA (n-C16:0CoA) ⇌ FADH2 + Trans-Hexadec-2-enoyl-CoA | cytosol | 1.3.99.3 | WP_034685444.1 | -
3-cis-2-trans-enoyl-CoA isomerase | Hexadecenoyl-CoA (n-C16:1CoA) ⇌ Trans-Hexadec-2-enoyl-CoA | cytosol | 5.3.3.8 | WP_034684181.1 | -
Acetyl-CoA acyltransferase (hexadecanoyl-CoA), (r) | 3-Oxooctadecanoyl-CoA + CoA ⇌ Acetyl-CoA + Palmitoyl-CoA (n-C16:0CoA) | cytosol | - | WP_034680641.1 or WP_034684923.1 | -
Acetyl-CoA carboxylase | Acetyl-CoA + ATP + Bicarbonate → ADP + H+ + Malonyl-CoA + Phosphate | cytosol | 6.4.1.2 | WP_034681012.1 and WP_034681043.1 and WP_034681044.1 and WP_034684689.1 | -
Malonyl-CoA-ACP transacylase | Acyl carrier protein + Malonyl-CoA ⇌ CoA + Malonyl-[acyl-carrier protein] | cytosol | 2.3.1.86 | WP_034680381.1 or (WP_002976354.1 and WP_034680381.1) | -
Beta-ketoacyl-ACP synthase | Acetyl-ACP + H+ + Malonyl-[acyl-carrier protein] → Acyl carrier protein + Acetoacetyl-ACP + CO2 | cytosol | 2.3.1.86 | WP_034681185.1 or WP_034684226.1 or WP_034684261.1 or WP_034685903.1 or WP_051887288.1 or (WP_034680644.1 and WP_034687670.1) | -
Acetyl-CoA ACP transacylase | Acyl carrier protein + Acetyl-CoA ⇌ Acetyl-ACP + CoA | cytosol | 2.3.1.86 | WP_034681185.1 or WP_034684226.1 or WP_034684261.1 or WP_034685903.1 or WP_034687670.1 or WP_051887288.1 or (WP_002976354.1 and WP_034684261.1) | -
Beta-ketoacyl-ACP synthase (2) | Acetyl-CoA + H+ + Malonyl-[acyl-carrier protein] → Acetoacetyl-ACP + CO2 + CoA | cytosol | 2.3.1.180 | WP_034681185.1 or WP_034684261.1 or WP_034685903.1 or WP_051887288.1 or (WP_034680644.1 and WP_034687670.1) | -
3-hydroxy-myristoyl-ACP synthesis | Dodecanoyl-ACP (n-C12:0ACP) + 2 H+ + Malonyl-[acyl-carrier protein] + NADPH → (R)-3-Hydroxytetradecanoyl-[acyl-carrier protein] + Acyl carrier protein + CO2 + NADP+ | cytosol | - | (WP_034681185.1 and WP_034684574.1) or (WP_034684226.1 and WP_034684574.1) or (WP_034680644.1 and WP_034683996.1 and WP_034687670.1) or (WP_034680644.1 and WP_034684574.1 and WP_034687670.1) or (WP_034680644.1 and WP_034685388.1 and WP_034687670.1) | -
Malonyl-ACP decarboxylase | H+ + Malonyl-[acyl-carrier protein] → Acetyl-ACP + CO2 | cytosol | 4.1.1.87 | WP_034680644.1 or WP_034681185.1 or WP_034684226.1 or WP_034684261.1 or WP_034685903.1 or WP_051887288.1 | -
Acyl-CoA dehydrogenase (dodecanoyl-CoA) | Dodecanoyl-CoA (n-C12:0CoA) + FAD → Trans-Dodec-2-enoyl-CoA + FADH2 | cytosol | 1.3.99.3 | WP_034685444.1 | -
3-hydroxyacyl-CoA dehydratase (3-hydroxydodecanoyl-CoA) | (S)-3-Hydroxydodecanoyl-CoA ⇌ Trans-Dodec-2-enoyl-CoA + H2O | cytosol | 4.2.1.74 | WP_034684181.1 | -
Acyl-CoA dehydrogenase (octadecanoyl-CoA) | FAD + Stearoyl-CoA (n-C18:0CoA) ⇌ FADH2 + Trans-Octadec-2-enoyl-CoA | cytosol | - | WP_034685444.1 | -
3-cis-2-trans-enoyl-CoA isomerase | Octadecenoyl-CoA (n-C18:1CoA) ⇌ Trans-Octadec-2-enoyl-CoA | cytosol | 5.3.3.8 | WP_034684181.1 | -
3-hydroxyacyl-CoA dehydratase (3-hydroxyoctadecanoyl-CoA) | (S)-3-Hydroxyoctadecanoyl-CoA ⇌ H2O + Trans-Octadec-2-enoyl-CoA | cytosol | 4.2.1.134 | WP_034684181.1 | -
3-hydroxyacyl-CoA dehydrogenase (3-oxododecanoyl-CoA) | 3-Oxododecanoyl-CoA + H+ + NADH ⇌ (S)-3-Hydroxydodecanoyl-CoA + NAD+ | cytosol | 1.1.1.35 | WP_034686604.1 or WP_034686866.1 | -
3-hydroxyacyl-CoA dehydrogenase (3-oxooctadecanoyl-CoA), peroxisomal | 3-Oxooctadecanoyl-CoA + H+ + NADH ⇌ (S)-3-Hydroxyoctadecanoyl-CoA + NAD+ | cytosol | 1.1.1.35 | WP_034686866.1 | -
CDP-Diacylglycerol pyrophostatase (Ecoli) | H2O + 0.02 CDPdiacylglycerol (E coli) → CMP + 2 H+ + 0.02 Phosphatidate (E.coli) | cytosol | - | - | -
CDP-Diacylglycerol synthetase (Ecoli) | CTP + H+ + 0.02 Phosphatidate (E.coli) ⇌ Diphosphate + 0.02 CDPdiacylglycerol (E coli) | cytosol | - | WP_034680906.1 | -